GMP biosynthesis in Methylomicrobium album BG8

Class: Purine metabolism. Proteins placed by automatic annotation (unreviewed entries).

Sub-pathway: GMP from XMP (L-Gln route)
Step 1 of 1: GMP synthase (glutamine-hydrolyzing) (EC 6.3.5.2). Genes: guaA (Metal_0733, H8GQA8)
  XMP + L-glutamine + ATP + H2O = GMP + L-glutamate + AMP + diphosphate + 2 H(+) [RHEA:11680]
